Organism: Zopfia rhizophila CBS 207.26. Proteins placed by automatic annotation (unreviewed entries).

Sub-pathway: L-ornithine and urea from L-arginine
Step 1 of 1: arginase (EC 3.5.3.1). Genes: K469DRAFT_11195 (A0A6A6EX92)
  L-arginine + H2O = urea + L-ornithine [RHEA:20569]

Pathway: urea cycle (nitrogen metabolism) in Zopfia rhizophila CBS 207.26.
